Organism: Mus musculus
Source: Rat Genome Database disease ontology annotations
Evidence codes: ISO sequence orthology

Genes annotated directly (1):
- Eif3f (eukaryotic translation initiation factor 3, subunit F): ISO from OMIM; ISO from ClinVar PMID:25741868

Disease: autosomal recessive intellectual developmental disorder 67
An autosomal recessive intellectual developmental disorder that has material basis in homozygous mutation or compound heterozygous mutation in the EIF3F gene on chromosome 11p15.
Identifier: DOID:0081228
Synonyms: EIF3F-RELATED CONDITION; Mental Retardation, Autosomal Recessive 67; MRT67
Parent terms: is a autosomal recessive intellectual developmental disorder
